Organism: Providencia stuartii ATCC 25827
Category: Metabolite Pathway / Metabolic
Propagated by homology from SMP0000815

Summary
The creation of L-proline in E. coli starts with L-glutamic acid being phosphorylated through an ATP driven glutamate 5-kinase resulting in a L-glutamic acid 5-phosphate. This compound is then reduced through an NADPH driven gamma glutamyl phosphate reductase resulting in the release of a phosphate, an NADP and a L-glutamic gamma-semialdehyde. L-glutamic gamma-semialdehyde is dehydrated spontaneously, resulting in a release of water,hydrogen ion and 1-Pyrroline-5-carboxylic acid. The latter compound is reduced by an NADPH driven pyrroline-5-carboxylate reductase which is then reduced to L-proline. L-proline works as a repressor of the pyrroline-5-carboxylate reductase enzyme and glutamate 5-kinase. Three genetic loci, proA, proB and proC control the biosynthesis of L-proline in E. coli.The pathway begins with a reaction that is catalyzed by γ-glutamyl kinase, which is encoded by proB. Next, NADPH-dependent reduction of γ-glutamyl phosphate to glutamate-5-semialdehyde, occurs through catalyzation by glutamate-5-semialdehyde dehydrogenase, encoded by proA. Following this, both enzymes join together in a multimeric bi-functional enzyme complex called γ-glutamyl kinase-GP-reductase multienzyme complex. This formation is thought to protect the highly labile glutamyl phosphate from the antagonistic nucleophilic and aqueous environment found in the cell. Finally, NADPH-dependent pyrroline-5-carboxylate reductase encoded by proC catalyzes the reduction of pyrroline 5-carboxylate into L-proline. Proline is metabolized in E. coli by returning to the form of L-glutamate, which is then degraded to α-ketoglutarate,which serves as an intermediary of the TCA cycle. Interestingly enough, L-glutamate, the obligate intermediate of the proline degradation pathway, is not able to serve as an outright source of carbon and energy for E. coli, because the rate at which glutamate transport supplies exogenous glutamate is not adequate. The process by which proline is turned into L-glutamate starts with L-proline interacting with ubiquinone through a bifunctional protein putA resulting in an ubiquinol, a hydrogen ion and a 1-pyrroline-5-carboxylic acid. The latter compound is then hydrated spontaneously resulting in a L-glutamic gamma-semialdehyde. This compound is then processed by interacting with water through an NAD driven bifunctional protein putA resulting in a hydrogen ion, NADH and L-glutamic acid.

Reactions among these elements
1. L-Glutamic γ-semialdehyde <=> 1-Pyrroline-5-carboxylic acid

Genes in the diagram
PROSTU_02756, proC, PROSTU_02181, PROSTU_04028, PROSTU_01481, gltK, PROSTU_01483, PROSTU_01484

Compounds and other labels in the diagram
1-Pyrroline-5-carboxylic acid; Adenosine diphosphate; Adenosine triphosphate; Hydrogen Ion; L-Glutamic acid; L-Glutamic acid 5-phosphate; L-Glutamic γ-semialdehyde; L-Proline; NAD; NADH; NADP; NADPH; Phosphate; Ubiquinol-1; Ubiquinone-1; Water

Pathway: Proline Metabolism (SMP0385901, PW394447)